A KEGG organism pathway
Organism: Caprimulgus europaeus (Eurasian nightjar)
The steps and any description are KEGG's general ones. This genome's genes are matched to them by orthology.
Only part of this genome's gene assignments is listed here.

[Reactions]
* Cholesterol => 7alpha-Hydroxycholesterol. Cholesterol + Oxygen + [Reduced NADPH---hemoprotein reductase] <=> 7alpha-Hydroxycholesterol + [Oxidized NADPH---hemoprotein reductase] + H2O (R01463, EC 1.14.14.23). Catalysed by cholesterol 7alpha-monooxygenase: CYP7A1 (306717100).
* 7alpha-Hydroxycholest-4-en-3-one => 4-Cholesten-7alpha,12alpha-diol-3-one. 7alpha-Hydroxycholest-4-en-3-one + [Reduced NADPH---hemoprotein reductase] + Oxygen <=> 4-Cholesten-7alpha,12alpha-diol-3-one + [Oxidized NADPH---hemoprotein reductase] + H2O (R04826, EC 1.14.14.139). Catalysed by sterol 12-alpha-hydroxylase: CYP8B1 (306720465).
* (25R)-3alpha,7alpha,12alpha-Trihydroxy-5beta-cholestan-26-oyl-CoA <=> (25S)-3alpha,7alpha,12alpha-Trihydroxy-5beta-cholestan-26-oyl-CoA (R08734, EC 5.1.99.4). Catalysed by alpha-methylacyl-CoA racemase: AMACR (306731406).
* 3alpha,7alpha,12alpha-Trihydroxy-5beta-24-oxocholestanoyl-CoA => Choloyl-CoA. Propanoyl-CoA + Choloyl-CoA <=> CoA + 3alpha,7alpha,12alpha-Trihydroxy-5beta-24-oxocholestanoyl-CoA (R03719, EC 2.3.1.176). Catalysed by sterol carrier protein 2: SCP2 (306723798).
* (25R)-3alpha,7alpha-Dihydroxy-5beta-cholestanoyl-CoA <=> (25S)-3alpha,7alpha-Dihydroxy-5beta-cholestanoyl-CoA (R08739, EC 5.1.99.4). Catalysed by alpha-methylacyl-CoA racemase: AMACR.
* 3alpha,7alpha-Dihydroxy-5beta-24-oxocholestanoyl-CoA => Chenodeoxycholoyl-CoA. Propanoyl-CoA + Chenodeoxycholoyl-CoA <=> CoA + 3alpha,7alpha-Dihydroxy-5beta-24-oxocholestanoyl-CoA (R04811, EC 2.3.1.176). Catalysed by sterol carrier protein 2: SCP2.
* Cholesterol => 25-Hydroxycholesterol. Cholesterol + Reduced acceptor + Oxygen <=> 25-Hydroxycholesterol + Acceptor + H2O (R07218, EC 1.14.99.38). Catalysed by cholesterol 25-hydroxylase: CH25H (306719465).
* 25-Hydroxycholesterol => Cholest-5-ene-3beta,7alpha,25-triol. 25-Hydroxycholesterol + [Reduced NADPH---hemoprotein reductase] + Oxygen <=> Cholest-5-ene-3beta,7alpha,25-triol + [Oxidized NADPH---hemoprotein reductase] + H2O (R07209, EC 1.14.14.29). Catalysed by 25/26-hydroxycholesterol 7alpha-hydroxylase: CYP7B1 (306716419).
* Cholest-5-ene-3beta,26-diol => 7alpha,27-Dihydroxycholesterol. Cholest-5-ene-3beta,26-diol + [Reduced NADPH---hemoprotein reductase] + Oxygen <=> 7alpha,27-Dihydroxycholesterol + [Oxidized NADPH---hemoprotein reductase] + H2O (R07372, EC 1.14.14.23, 1.14.14.29). Catalysed by cholesterol 7alpha-monooxygenase: CYP7A1; 25/26-hydroxycholesterol 7alpha-hydroxylase: CYP7B1.
* 3beta-Hydroxy-5-cholestenoate => 3beta,7alpha-Dihydroxy-5-cholestenoate. 3beta-Hydroxy-5-cholestenoate + Oxygen + NADPH + H+ <=> 3beta,7alpha-Dihydroxy-5-cholestenoate + NADP+ + H2O (R08727, EC 1.14.14.29). Catalysed by 25/26-hydroxycholesterol 7alpha-hydroxylase: CYP7B1.
* 3alpha,7alpha-Dihydroxy-5beta-cholestane => 3alpha,7alpha,12alpha-Trihydroxy-5beta-cholestane. 3alpha,7alpha-Dihydroxy-5beta-cholestane + [Reduced NADPH---hemoprotein reductase] + Oxygen <=> 3alpha,7alpha,12alpha-Trihydroxy-5beta-cholestane + [Oxidized NADPH---hemoprotein reductase] + H2O (R07204, EC 1.14.14.139). Catalysed by sterol 12-alpha-hydroxylase: CYP8B1.

Name of this pathway: Primary bile acid biosynthesis - Caprimulgus europaeus (Eurasian nightjar)
KEGG pathway ceur00120
Class: Metabolism > Lipid metabolism

[Modules complete in this genome]
* beta-Oxidation, peroxisome, tri/dihydroxycholestanoyl-CoA => choloyl/chenodeoxycholoyl-CoA (M00862)
